Nicotinate and nicotinamide metabolism - Pseudomonas asturiensis
KEGG pathway past00760
Organism: Pseudomonas asturiensis (Prokaryotes > Bacteria > other Gammaproteobacteria > Pseudomonas)
Projected from a reference pathway through KEGG orthologs, so not all of it need apply to this organism.
Class: Metabolism > Metabolism of cofactors and vitamins

[NAD biosynthesis, aspartate => quinolinate => NAD (module M00115, complete in this genome)]
(1) L-Aspartate => Iminoaspartate. L-Aspartate + Oxygen <=> Iminoaspartate + Hydrogen peroxide (R00481, EC 1.4.3.16). Catalysed by L-aspartate oxidase: nadB (N015_20845).
(2) Iminoaspartate => Quinolinate. Quinolinate + 2 H2O + Orthophosphate <=> Iminoaspartate + Glycerone phosphate (R04292, EC 2.5.1.72). Catalysed by quinolinate synthase: nadA (N015_07830).
(3) Quinolinate => Nicotinate D-ribonucleotide. Nicotinate D-ribonucleotide + Diphosphate + CO2 <=> Quinolinate + 5-Phospho-alpha-D-ribose 1-diphosphate (R03348, EC 2.4.2.19). Catalysed by nicotinate-nucleotide pyrophosphorylase (carboxylating): N015_22215.
(4) Nicotinate D-ribonucleotide <=> Deamino-NAD+. ATP + Nicotinate D-ribonucleotide <=> Diphosphate + Deamino-NAD+ (R03005, EC 2.7.7.18). Catalysed by nicotinate-nucleotide adenylyltransferase: N015_09460, nadD (N015_23200).
(5) Deamino-NAD+ => NAD+. ATP + Deamino-NAD+ + Ammonia <=> AMP + Diphosphate + NAD+ (R00189, EC 6.3.1.5). Catalysed by NAD+ synthase: nadE (N015_03545), nadE (N015_09475).

[Further reactions]
* Succinate semialdehyde => Succinate. Succinate semialdehyde + NAD+ + H2O <=> Succinate + NADH + H+ (R00713, EC 1.2.1.16, 1.2.1.24). Catalysed by succinate-semialdehyde dehydrogenase / glutarate-semialdehyde dehydrogenase: N015_25440, gabD (N015_02350), N015_14860; succinate-semialdehyde dehydrogenase: N015_14955.
* Succinate semialdehyde => Succinate. Succinate semialdehyde + NADP+ + H2O <=> Succinate + NADPH + H+ (R00714, EC 1.2.1.16, 1.2.1.79). Catalysed by succinate-semialdehyde dehydrogenase / glutarate-semialdehyde dehydrogenase: N015_25440, gabD, N015_14860; succinate-semialdehyde dehydrogenase: N015_14955.
* Nicotinate D-ribonucleotide <=> Nicotinate. Nicotinate D-ribonucleotide + Diphosphate + ADP + Orthophosphate <=> Nicotinate + 5-Phospho-alpha-D-ribose 1-diphosphate + ATP + H2O + H+ (R01724, EC 6.3.4.21). Catalysed by nicotinate phosphoribosyltransferase: pncB (N015_03550), pncB (N015_09470).
* Nicotinate D-ribonucleotide => Nicotinate D-ribonucleoside. Nicotinate D-ribonucleotide + H2O <=> Nicotinate D-ribonucleoside + Orthophosphate (R03346, EC 3.1.3.5). Catalysed by 5'-nucleotidase: N015_20095; 5'/3'-nucleotidase: surE (N015_07475).
* Deamino-NAD+ => Nicotinate D-ribonucleotide. Deamino-NAD+ + H2O <=> AMP + Nicotinate D-ribonucleotide (R03004, EC 3.6.1.22, 3.6.1.9). Catalysed by NAD+ diphosphatase: nudC (N015_14660); nucleoside triphosphate diphosphatase: mazG (N015_19520).
* Nicotinamide => Nicotinate. Nicotinamide + H2O <=> Nicotinate + Ammonia (R01268, EC 3.5.1.19). Catalysed by nicotinamidase/pyrazinamidase: N015_09465.
* NAD+ => Nicotinamide D-ribonucleotide. NAD+ + H2O <=> AMP + Nicotinamide D-ribonucleotide (R00103, EC 3.6.1.22, 3.6.1.9). Catalysed by NAD+ diphosphatase: nudC; nucleoside triphosphate diphosphatase: mazG.
* Nicotinamide D-ribonucleotide <=> NAD+. ATP + Nicotinamide D-ribonucleotide <=> Diphosphate + NAD+ (R00137, EC 2.7.7.18). Catalysed by nicotinate-nucleotide adenylyltransferase: N015_09460, nadD.
* NAD+ => NADP+. ATP + NAD+ <=> ADP + NADP+ (R00104, EC 2.7.1.23). Catalysed by NAD+ kinase: N015_08940.
* NAD+ <=> NADP+. NADPH + NAD+ <=> NADP+ + NADH (R00112, EC 1.6.1.1). Catalysed by NAD(P) transhydrogenase: N015_17470.
* NAD+ => Nicotinamide. NAD+ + Histone N6-acetyl-L-lysine + H2O <=> Nicotinamide + Histone-L-lysine + O-Acetyl-ADP-ribose + H+ (R10633, EC 2.3.1.286). Catalysed by NAD-dependent protein deacetylase/lipoamidase: N015_19475, N015_22875.
* NAD+ => Nicotinamide. NAD+ + Protein N6-acetyl-L-lysine + H2O <=> Nicotinamide + Protein lysine + O-Acetyl-ADP-ribose + H+ (R10634, EC 2.3.1.286). Catalysed by NAD-dependent protein deacetylase/lipoamidase: N015_19475, N015_22875.
* NAD+ <=> NADP+. NADPH + NAD+ + H+ <=> NADP+ + NADH + H+ (R13176, EC 7.1.1.1). Catalysed by proton-translocating NAD(P)+ transhydrogenase subunit alpha: N015_01360, N015_01365; proton-translocating NAD(P)+ transhydrogenase subunit beta: N015_01355.
* Nicotinamide D-ribonucleotide => Nicotinate D-ribonucleotide. Nicotinamide D-ribonucleotide + H2O <=> Nicotinate D-ribonucleotide + Ammonia (R02322, EC 3.5.1.42). Catalysed by nicotinamide-nucleotide amidase: N015_07505.
* Nicotinamide D-ribonucleotide => Nicotinamide-beta-riboside. Nicotinamide D-ribonucleotide + H2O <=> Nicotinamide-beta-riboside + Orthophosphate (R02323, EC 3.1.3.5). Catalysed by 5'-nucleotidase: N015_20095; 5'/3'-nucleotidase: surE.

[Modules complete in this genome]
* NAD biosynthesis, aspartate => quinolinate => NAD (M00115)
